Guanine degradation in Absidia glauca

Class: Purine metabolism. Proteins placed by automatic annotation (unreviewed entries).

Sub-pathway: xanthine from guanine
Step 1 of 1: guanine deaminase (EC 3.5.4.3). Genes: ABSGL_03991.1 scaffold 4782 (A0A163JCS4), ABSGL_12279.1 scaffold 12745 (A0A168RAF7)
  guanine + H2O + H(+) = xanthine + NH4(+) [RHEA:14665]
